UDP-alpha-D-xylose biosynthesis in Mycolicibacterium vulneris

Class: Nucleotide-sugar biosynthesis. Proteins placed by automatic annotation (unreviewed entries).

Other members. Genes: B8W69_12865 (A0A1X2L2H1)
